A KEGG organism pathway
Organism: Streptococcus pasteurianus (Prokaryotes > Bacteria > Bacilli > Streptococcus)
The steps and any description are KEGG's general ones. This genome's genes are matched to them by orthology.

Reaction sequence 1 (genes listed for only part of it):
Step 1: L-Aspartate => Iminoaspartate. L-Aspartate + Oxygen <=> Iminoaspartate + Hydrogen peroxide (R00481, EC 1.4.3.16). Catalysed by L-aspartate oxidase: nadB (SGPB_1768).
Step 2: Iminoaspartate => Quinolinate. Quinolinate + 2 H2O + Orthophosphate <=> Iminoaspartate + Glycerone phosphate (R04292, EC 2.5.1.72). Catalysed by quinolinate synthase: nadA (SGPB_1769).
Step 3: Quinolinate => Nicotinate D-ribonucleotide. Nicotinate D-ribonucleotide + Diphosphate + CO2 <=> Quinolinate + 5-Phospho-alpha-D-ribose 1-diphosphate (R03348, EC 2.4.2.19). Catalysed by nicotinate-nucleotide pyrophosphorylase (carboxylating): nadC (SGPB_1767).
Step 4: Nicotinate D-ribonucleotide <=> Deamino-NAD+. ATP + Nicotinate D-ribonucleotide <=> Diphosphate + Deamino-NAD+ (R03005, EC 2.7.7.18). Catalysed by nicotinate-nucleotide adenylyltransferase: nadD (SGPB_1694).
Step 5: Deamino-NAD+ => NAD+. Reaction R00189 or R00257. No gene is listed for this step.

Further reactions:
* Succinate semialdehyde => Succinate. Succinate semialdehyde + NAD+ + H2O <=> Succinate + NADH + H+ (R00713, EC 1.2.1.16). Catalysed by succinate-semialdehyde dehydrogenase / glutarate-semialdehyde dehydrogenase: gabD (SGPB_0792).
* Succinate semialdehyde => Succinate. Succinate semialdehyde + NADP+ + H2O <=> Succinate + NADPH + H+ (R00714, EC 1.2.1.16, 1.2.1.79). Catalysed by succinate-semialdehyde dehydrogenase / glutarate-semialdehyde dehydrogenase: gabD.
* Nicotinate D-ribonucleotide <=> Nicotinate. Nicotinate D-ribonucleotide + Diphosphate + ADP + Orthophosphate <=> Nicotinate + 5-Phospho-alpha-D-ribose 1-diphosphate + ATP + H2O + H+ (R01724, EC 6.3.4.21). Catalysed by nicotinate phosphoribosyltransferase: pncB (SGPB_0376).
* Nicotinate D-ribonucleoside <=> Nicotinate. Nicotinate D-ribonucleoside + Orthophosphate <=> Nicotinate + alpha-D-Ribose 1-phosphate + H+ (R02295, EC 2.4.2.1). Catalysed by purine-nucleoside phosphorylase: punA (SGPB_0803); purine-nucleoside phosphorylase: deoD (SGPB_0806).
* Nicotinamide D-ribonucleotide <=> NAD+. ATP + Nicotinamide D-ribonucleotide <=> Diphosphate + NAD+ (R00137, EC 2.7.7.18). Catalysed by nicotinate-nucleotide adenylyltransferase: nadD.
* NAD+ => NADP+. ATP + NAD+ <=> ADP + NADP+ (R00104, EC 2.7.1.23). Catalysed by NAD+ kinase: SGPB_0877.
* Nicotinamide-beta-riboside <=> Nicotinamide. Nicotinamide-beta-riboside + Orthophosphate <=> Nicotinamide + alpha-D-Ribose 1-phosphate (R02294, EC 2.4.2.1). Catalysed by purine-nucleoside phosphorylase: punA; purine-nucleoside phosphorylase: deoD.

The pathway described above: Nicotinate and nicotinamide metabolism - Streptococcus pasteurianus
KEGG pathway stb00760
Class: Metabolism > Metabolism of cofactors and vitamins
